Tetrahydrofolylpolyglutamate biosynthesis in Haplochromis burtoni

Class: Cofactor biosynthesis. Proteins placed by automatic annotation (unreviewed entries).

Member: tetrahydrofolate synthase (EC 6.3.2.17). Genes: ENSHBUG00000013217.1 (A0A3Q2WR06), ENSHBUG00000013150.1 (A0A3Q3C1P9)
  (6S)-5,6,7,8-tetrahydrofolyl-(gamma-L-Glu)(n) + L-glutamate + ATP = (6S)-5,6,7,8-tetrahydrofolyl-(gamma-L-Glu)(n+1) + ADP + phosphate + H(+) [RHEA:10580]
